Organism: Oceaniferula marina. Proteins placed by automatic annotation (unreviewed entries).

Sub-pathway: L-serine from 3-phospho-D-glycerate
Step 1 of 3: phosphoglycerate dehydrogenase (EC 1.1.1.95); 2-oxoglutarate reductase (EC 1.1.1.399). Genes: HW115_12690 (A0A851GHV6)
  (2R)-3-phosphoglycerate + NAD(+) = 3-phosphooxypyruvate + NADH + H(+) [RHEA:12641]
  (R)-2-hydroxyglutarate + NAD(+) = 2-oxoglutarate + NADH + H(+) [RHEA:49612]

Pathway: L-serine biosynthesis (amino-acid biosynthesis) in Oceaniferula marina.
